# Acarbose and validamycin biosynthesis - Akkermansia biwaensis
KEGG pathway abiw00525
Organism: Akkermansia biwaensis (Prokaryotes > Bacteria > Verrucomicrobiota > Akkermansia)
Derived from the reference map by orthology, which does not show that the pathway is active here.
Class: Metabolism > Biosynthesis of other secondary metabolites

Reactions:
- D-Glucose 1-phosphate => dTDP-glucose. dTTP + D-Glucose 1-phosphate <=> Diphosphate + dTDP-glucose (R02328, EC 2.7.7.24). Catalysed by glucose-1-phosphate thymidylyltransferase: Abiwalacus_16970.
- dTDP-glucose => dTDP-4-oxo-6-deoxy-D-glucose. dTDP-glucose <=> dTDP-4-oxo-6-deoxy-D-glucose + H2O (R06513, EC 4.2.1.46). Catalysed by dTDP-glucose 4,6-dehydratase: rffG (Abiwalacus_16960).

Compounds on the reference map, across all species:
D-Glucose 1-phosphate; dTDP-glucose; dTDP-4-amino-4,6-dideoxy-D-glucose; Acarbose; dTDP-4-oxo-6-deoxy-D-glucose; Validamycin A; 2-epi-5-epi-Valiolone; 2-epi-5-epi-Valiolone 7-phosphate; 5-epi-Valiolone 7-phosphate; 5-epi-Valiolone; 2-Keto-5-epi-valiolone; Valienone; Valienone 7-phosphate; Salbostatin; Cetoniacytone A; Validoxylamine A; alpha-D-Sedoheptulopyranose 7-phosphate; Acarbose 7IV-phosphate; 5-epi-Valiolol 7-phosphate; 1-epi-Valienol 7-phosphate; 1,7-Diphospho-1-epi-valienol; NDP-1-epi-valienol 7-phosphate; dTDP-acarviose-7-phosphate; 1-epi-Valienol 1-phosphate; NDP-1-epi-valienol; Salbostatin 6'-phosphate; Validamine 7-phosphate; Validone 7-phosphate; Validoxylamine A 7'-phosphate; 2-Amino-5-epi-valiolone; 2-Aminovalienone; Cetoniacytone B; Validamycin B; Valienol 1-phosphate; GDP-valienol; Valienol 7-phosphate

Related pathways:
- Pentose phosphate pathway; Amino sugar and nucleotide sugar metabolism
